L-alanine degradation via transaminase pathway in Venturia nashicola

Class: Amino-acid degradation. Proteins placed by automatic annotation (unreviewed entries).

Other members. Genes: E6O75_ATG10309 (A0A4Z1NR23)
